Pathway: Taurine and hypotaurine metabolism - Mycoplasmopsis maculosa
KEGG pathway mmau00430
Organism: Mycoplasmopsis maculosa (Prokaryotes > Bacteria > Mycoplasmatota > Mycoplasmopsis)
The steps and any description are KEGG's general ones. This genome's genes are matched to them by orthology.
Class: Metabolism > Metabolism of other amino acids

## Phosphate acetyltransferase-acetate kinase pathway, acetyl-CoA => acetate (module M00579, complete in this genome)
1) Acetyl-CoA <=> Acetyl phosphate. Acetyl-CoA + Orthophosphate <=> CoA + Acetyl phosphate (R00230, EC 2.3.1.8). Catalysed by phosphate acetyltransferase: pta (NCTC10168_00389).
2) Acetyl phosphate <=> Acetate. ATP + Acetate <=> ADP + Acetyl phosphate (R00315, EC 2.7.2.1). Catalysed by acetate kinase: ackA (NCTC10168_00388).

## Modules complete in this genome
  Phosphate acetyltransferase-acetate kinase pathway, acetyl-CoA => acetate (M00579)
